Murein Recycling in Acidiphilium angustum ATCC 35903
Subsystem of EMBL GEMs Acidiphilium angustum ATCC 35903, a genome-scale metabolic model of Acidiphilium angustum ATCC 35903. It holds 25 reactions and 19 genes.
The model file names no subsystems; reactions are grouped by the subsystem or pathway that their identifiers have in BiGG, VMH, KEGG or MetaCyc, so a group may be only a fragment of its pathway.

reaction | equation | compartment | EC | gene rule | PMID
Murein D,D-endopeptidase (murein4px4px4p) (periplasm) | H2O + Three disacharide linked murein units (tetrapeptide crosslinked tetrapeptide (A2pm->D-ala) & tetrapeptide corsslinked tetrapeptide (A2pm->D-ala)) (middle of chain) => Three disacharide linked murein units (tetrapeptide crosslinked tetrapeptide (A2pm->D-ala), one uncrosslinked tetrapaptide) (middle of chain) | periplasm | - | - | -
Murein lytic transglycosylase (murein4px4p4p) (periplasm) | Three disacharide linked murein units (tetrapeptide crosslinked tetrapeptide (A2pm->D-ala), one uncrosslinked tetrapaptide) (middle of chain) => N-Acetyl-D-glucosamine(anhydrous)N-Acetylmuramyl-tetrapeptide + Two disacharide linked murein units, tetrapeptide corsslinked tetrapeptide (A2pm->D-ala) (middle of chain) | periplasm | - | WP_029311190.1 or WP_029313712.1 or WP_051657123.1 or WP_051657241.1 or WP_051657530.1 | -
N-Acetyl-D-glucosamine(anhydrous)N-Acetylmuramyl-tetrapeptide amidase (periplasm) | N-Acetyl-D-glucosamine(anhydrous)N-Acetylmuramyl-tetrapeptide + H2O => L-alanine-D-glutamate-meso-2,6-diaminoheptanedioate-D-alanine + N-Acetyl-D-glucosamine(anhydrous)N-Acetylmuramic acid | periplasm | - | WP_029313778.1 | -
Tetrapeptide (LalaDgluMdapDala) transport via ABC system (periplasm) | ATP [cytosol] + H2O [cytosol] + L-alanine-D-glutamate-meso-2,6-diaminoheptanedioate-D-alanine [periplasm] => L-alanine-D-glutamate-meso-2,6-diaminoheptanedioate-D-alanine [cytosol] + ADP [cytosol] + H+ [cytosol] + Phosphate [cytosol] | several | - | WP_029310682.1 and WP_029310684.1 and WP_035230780.1 and WP_051657143.1 and WP_081849205.1 | -
Tetrapeptide L,D-carboxypeptidase | L-alanine-D-glutamate-meso-2,6-diaminoheptanedioate-D-alanine + H2O => L-alanine-D-glutamate-meso-2,6-diaminoheptanedioate + D-Alanine | cytosol | - | - | -
UDP-N-acetylmuramate:L-alanyl-gamma-D-glutamyl-meso-diaminopimelate ligase | L-alanine-D-glutamate-meso-2,6-diaminoheptanedioate + ATP + UDP-N-acetylmuramate => ADP + H+ + Phosphate + UDP-N-acetylmuramoyl-L-alanyl-D-gamma-glutamyl-meso-2,6-diaminopimelate | cytosol | - | - | -
GlcNAc-anhMurNAc transport in via proton symport (periplasm) | N-Acetyl-D-glucosamine(anhydrous)N-Acetylmuramic acid [periplasm] + H+ [periplasm] => N-Acetyl-D-glucosamine(anhydrous)N-Acetylmuramic acid [cytosol] + H+ [cytosol] | several | - | WP_029312310.1 | -
N-Acetyl-D-glucosamine(anhydrous)N-Acetylmuramyl beta -1,4-N-acetylglucosaminidase | N-Acetyl-D-glucosamine(anhydrous)N-Acetylmuramic acid + H2O => N-Acetyl-D-glucosamine + 1,6-anhydrous-N-Acetylmuramate | cytosol | - | WP_029311252.1 | -
N-acetylglucosamine kinase | N-Acetyl-D-glucosamine + ATP => N-Acetyl-D-glucosamine 6-phosphate + ADP + H+ | cytosol | 2.7.1.59 | - | -
1,6-anhydrous-N-Acetylmuramate kinase | 1,6-anhydrous-N-Acetylmuramate + ATP + H2O => N-acetylmuramate 6-phosphate + ADP + H+ | cytosol | - | WP_029310651.1 | -
GlcNAc-anhMurNAc tetrapeptide transport in via proton symport (periplasm) | N-Acetyl-D-glucosamine(anhydrous)N-Acetylmuramyl-tetrapeptide [periplasm] + H+ [periplasm] => N-Acetyl-D-glucosamine(anhydrous)N-Acetylmuramyl-tetrapeptide [cytosol] + H+ [cytosol] | several | - | WP_029312310.1 | -
N-Acetyl-D-glucosamine(anhydrous)N-Acetylmuramyl-tetrapeptide amidase | N-Acetyl-D-glucosamine(anhydrous)N-Acetylmuramyl-tetrapeptide + H2O => L-alanine-D-glutamate-meso-2,6-diaminoheptanedioate-D-alanine + N-Acetyl-D-glucosamine(anhydrous)N-Acetylmuramic acid | cytosol | - | WP_029312916.1 | -
N-Acetyl-D-glucosamine(anhydrous)N-Acetylmuramyl-tetrapeptide beta -1,4-N-acetylglucosaminidase | N-Acetyl-D-glucosamine(anhydrous)N-Acetylmuramyl-tetrapeptide + H2O => N-Acetyl-D-glucosamine + 1,6-anhydrous-N-Acetylmuramyl-tetrapeptide | cytosol | - | WP_029311252.1 | -
Anhydrous-N-Acetylmuramyl-tetrapeptide amidase | 1,6-anhydrous-N-Acetylmuramyl-tetrapeptide + H2O => L-alanine-D-glutamate-meso-2,6-diaminoheptanedioate-D-alanine + 1,6-anhydrous-N-Acetylmuramate | cytosol | - | WP_029312916.1 | -
Murein D,D-endopeptidase (murein4px4p) (periplasm) | H2O + Two disacharide linked murein units, tetrapeptide corsslinked tetrapeptide (A2pm->D-ala) (middle of chain) => Two linked disacharide tetrapeptide murein units (uncrosslinked, middle of chain) | periplasm | - | - | -
Murein lytic transglycosylase (murein4p4p) (periplasm) | Two linked disacharide tetrapeptide murein units (uncrosslinked, middle of chain) => 2 N-Acetyl-D-glucosamine(anhydrous)N-Acetylmuramyl-tetrapeptide | periplasm | - | WP_029311190.1 or WP_029313712.1 or WP_051657123.1 or WP_051657241.1 or WP_051657530.1 | -
Murein L,D-endopeptidase (murein3px3p) (periplasm) | H2O + Two disacharide linked murein units, tripeptide crosslinked tripeptide (A2pm->A2pm) (middle of chain) => Two linked disacharide tripeptide murein units (uncrosslinked, middle of chain) | periplasm | - | WP_029312293.1 or WP_029312962.1 or WP_029314197.1 or WP_051657216.1 | -
Murein lytic transglycosylase (murein3p3p) (periplasm) | Two linked disacharide tripeptide murein units (uncrosslinked, middle of chain) => 2 N-Acetyl-D-glucosamine(anhydrous)N-Acetylmuramyl-tripeptide | periplasm | - | WP_029311190.1 or WP_029313712.1 or WP_051657123.1 or WP_051657241.1 or WP_051657530.1 | -
N-Acetyl-D-glucosamine(anhydrous)N-Acetylmuramyl-tripeptide amidase (periplasm) | N-Acetyl-D-glucosamine(anhydrous)N-Acetylmuramyl-tripeptide + H2O => L-alanine-D-glutamate-meso-2,6-diaminoheptanedioate + N-Acetyl-D-glucosamine(anhydrous)N-Acetylmuramic acid | periplasm | - | WP_029313778.1 | -
GlcNAc-anhMurNAc tripeptide transport in via proton symport (periplasm) | N-Acetyl-D-glucosamine(anhydrous)N-Acetylmuramyl-tripeptide [periplasm] + H+ [periplasm] => N-Acetyl-D-glucosamine(anhydrous)N-Acetylmuramyl-tripeptide [cytosol] + H+ [cytosol] | several | - | WP_029312310.1 | -
N-Acetyl-D-glucosamine(anhydrous)N-Acetylmuramyl-tripeptide amidase | N-Acetyl-D-glucosamine(anhydrous)N-Acetylmuramyl-tripeptide + H2O => L-alanine-D-glutamate-meso-2,6-diaminoheptanedioate + N-Acetyl-D-glucosamine(anhydrous)N-Acetylmuramic acid | cytosol | - | WP_029312916.1 | -
N-Acetyl-D-glucosamine(anhydrous)N-Acetylmuramyl-tripeptide beta -1,4-N-acetylglucosaminidase | N-Acetyl-D-glucosamine(anhydrous)N-Acetylmuramyl-tripeptide + H2O => N-Acetyl-D-glucosamine + 1,6-anhydrous-N-Acetylmuramyl-tripeptide | cytosol | - | WP_029311252.1 | -
Anhydrous-N-Acetylmuramyl-tripeptide amidase | 1,6-anhydrous-N-Acetylmuramyl-tripeptide + H2O => L-alanine-D-glutamate-meso-2,6-diaminoheptanedioate + 1,6-anhydrous-N-Acetylmuramate | cytosol | - | WP_029312916.1 | -
Murein L,D-endopeptidase (murein5px3p) (periplasm) | H2O + Two disacharide linked murein units, pentapeptide corsslinked tripeptide (A2pm->A2pm) (middle of chain) => Two linked disacharide pentapeptide and tripeptide murein units (uncrosslinked, middle of chain) | periplasm | - | WP_029312293.1 or WP_029312962.1 or WP_029314197.1 or WP_051657216.1 | -
Murein lytic transglycosylase (murein4p3p) (periplasm) | Two linked disacharide tetrapeptide and tripeptide murein units (uncrosslinked, middle of chain) => N-Acetyl-D-glucosamine(anhydrous)N-Acetylmuramyl-tripeptide + N-Acetyl-D-glucosamine(anhydrous)N-Acetylmuramyl-tetrapeptide | periplasm | - | WP_029311190.1 or WP_029313712.1 or WP_051657123.1 or WP_051657241.1 or WP_051657530.1 | -

Genes: WP_029310682.1, WP_029310684.1, WP_035230780.1, WP_051657143.1, WP_081849205.1, WP_029312916.1, WP_029313778.1, WP_029311252.1, WP_029312310.1, WP_029310651.1, WP_029312293.1, WP_029312962.1, WP_029314197.1, WP_051657216.1, WP_029311190.1, WP_029313712.1, WP_051657123.1, WP_051657241.1, WP_051657530.1